Regulon: Aco026468 targets
Species: Ananas comosus
Database: PlantRegMap
Method: promoter scan with the factor's binding motif, no further support

Genes with the motif in their promoter (205):
Aco001201, Aco023871, Aco006024, Aco000523, Aco009946, Aco001527, Aco024808, Aco021015, Aco020408, Aco008528, Aco019240, Aco009478, Aco000809, Aco012612, Aco012573, Aco006645, Aco007400, Aco003455, Aco005980, Aco017056, Aco010908, Aco023566, Aco012625, Aco012206, Aco014299,
Aco011890, Aco029869, Aco005282, Aco019860, Aco012048, Aco004312, Aco024773, Aco004486, Aco010345, Aco014850, Aco021965, Aco010124, Aco018566, Aco005487, Aco007359, Aco000289, Aco015161, Aco003661, Aco027843, Aco004213, Aco016380, Aco018661, Aco011437, Aco008781, Aco005131,
Aco002155, Aco031535, Aco015887, Aco011408, Aco010356, Aco017246, Aco026635, Aco011915, Aco006359, Aco024400, Aco008586, Aco024687, Aco004802, Aco017866, Aco010013, Aco026471, Aco011199, Aco016438, Aco001843, Aco005970, Aco019361, Aco029587, Aco006706, Aco023557, Aco003538,
Aco028408, Aco014992, Aco009035, Aco013574, Aco030525, Aco013625, Aco007262, Aco003494, Aco013393, Aco006759, Aco022112, Aco004047, Aco022399, Aco021567, Aco010994, Aco024567, Aco007092, Aco013916, Aco013129, Aco016948, Aco017347, Aco028594, Aco025887, Aco015585, Aco003304,
Aco013968, Aco020635, Aco020303, Aco016667, Aco015472, Aco015385, Aco028480, Aco002729, Aco012776, Aco017649, Aco009604, Aco022216, Aco008663, Aco025871, Aco022766, Aco010017, Aco010159, Aco010092, Aco015377, Aco009275, Aco027083, Aco014234, Aco010824, Aco017110, Aco002567,
Aco010208, Aco002891, Aco005581, Aco010131, Aco029180, Aco019221, Aco030715, Aco030735, Aco013188, Aco023381, Aco023841, Aco019918, Aco024148, Aco022867, Aco002396, Aco021271, Aco025797, Aco011391, Aco007607, Aco002535, Aco013513, Aco017373, Aco013892, Aco008036, Aco011990,
Aco021477, Aco016560, Aco021744, Aco022759, Aco027768, Aco010339, Aco020006, Aco006887, Aco024146, Aco019255, Aco007803, Aco015059, Aco017461, Aco009492, Aco017192, Aco013102, Aco020125, Aco018029, Aco017648, Aco002824, Aco026352, Aco026321, Aco016437, Aco008970, Aco015372,
Aco015066, Aco017546, Aco011047, Aco018170, Aco009667, Aco006826, Aco014457, Aco008958, Aco017881, Aco012255, Aco025351, Aco015174, Aco000796, Aco017012, Aco008845, Aco029305, Aco015122, Aco003716, Aco001602, Aco012272, Aco030407, Aco000294, Aco011426, Aco029532, Aco029274,
Aco023860, Aco004639, Aco017949, Aco009131, Aco010789
